Organism: Oceanobacillus bengalensis. Proteins placed by automatic annotation (unreviewed entries).

Member: glycine hydroxymethyltransferase (EC 2.1.2.1). Genes: glyA (D8M05_10235, A0A494Z057)
  (6R)-5,10-methylene-5,6,7,8-tetrahydrofolate + glycine + H2O = (6S)-5,6,7,8-tetrahydrofolate + L-serine [RHEA:15481]
Member: formate--tetrahydrofolate ligase (EC 6.3.4.3). Genes: fhs (D8M05_00805, A0A494Z7V9)
  (6S)-5,6,7,8-tetrahydrofolate + formate + ATP = (6R)-10-formyltetrahydrofolate + ADP + phosphate [RHEA:20221]
Member: methenyltetrahydrofolate cyclohydrolase (EC 3.5.4.9); methylenetetrahydrofolate dehydrogenase (NADP(+)) (EC 1.5.1.5). Genes: folD (D8M05_08095, A0A494Z0M4)
  (6R)-5,10-methenyltetrahydrofolate + H2O = (6R)-10-formyltetrahydrofolate + H(+) [RHEA:23700]
  (6R)-5,10-methylene-5,6,7,8-tetrahydrofolate + NADP(+) = (6R)-5,10-methenyltetrahydrofolate + NADPH [RHEA:22812]

Pathway: tetrahydrofolate interconversion (one-carbon metabolism) in Oceanobacillus bengalensis.
